TRNA-queuosine biosynthesis in Paenibacillus cellulosilyticus

Class: tRNA modification. Proteins placed by automatic annotation (unreviewed entries).

Member: preQ1 synthase (EC 1.7.1.13). Genes: queF (DFQ01_12543, A0A2V2YWQ7)
  7-aminomethyl-7-carbaguanine + 2 NADP(+) = 7-cyano-7-carbaguanine + 2 NADPH + 3 H(+) [RHEA:13409]
Member: tRNA-guanosine(34) preQ1 transglycosylase (EC 2.4.2.29). Genes: tgt (DFQ01_13832, A0A2V2YGH3)
  7-aminomethyl-7-carbaguanine + guanosine(34) in tRNA = 7-aminomethyl-7-carbaguanosine(34) in tRNA + guanine [RHEA:24104]
Member: S-adenosylmethionine:tRNA ribosyltransferase-isomerase (EC 2.4.99.17). Genes: queA (DFQ01_13831, A0A2V2YGN4)
  7-aminomethyl-7-carbaguanosine(34) in tRNA + S-adenosyl-L-methionine = epoxyqueuosine(34) in tRNA + adenine + L-methionine + 2 H(+) [RHEA:32155]
